Osmoregulated periplasmic glucan (OPG) biosynthesis in Marinomonas communis

Class: Glycan metabolism. Proteins placed by automatic annotation (unreviewed entries).

Other members. Genes: C8D85_3511 (A0A4R6X6C3), C8D85_1241 (A0A4R6X9N7)
